# Ubiquinone and other terpenoid-quinone biosynthesis - Mycolicibacterium mucogenicum
KEGG pathway mmuc00130
Organism: Mycolicibacterium mucogenicum (Prokaryotes > Bacteria > Actinomycetota > Mycolicibacterium)
The steps and any description are KEGG's general ones. This genome's genes are matched to them by orthology.
Only part of this genome's gene assignments is listed here.
Class: Metabolism > Metabolism of cofactors and vitamins

Menaquinone biosynthesis, chorismate (+ polyprenyl-PP) => menaquinol (module M00116, partly present)
1) Chorismate <=> Isochorismate. Reaction R01717.
2) Isochorismate => 2-Succinyl-5-enolpyruvyl-6-hydroxy-3-cyclohexene-1-carboxylate. Isochorismate + 2-Oxoglutarate <=> 2-Succinyl-5-enolpyruvyl-6-hydroxy-3-cyclohexene-1-carboxylate + CO2 (R08165, EC 2.2.1.9). Catalysed by 2-succinyl-5-enolpyruvyl-6-hydroxy-3-cyclohexene-1-carboxylate synthase: C1S78_023620.
3) 2-Succinyl-5-enolpyruvyl-6-hydroxy-3-cyclohexene-1-carboxylate => (1R,6R)-6-Hydroxy-2-succinylcyclohexa-2,4-diene-1-carboxylate. Reaction R08166.
4) (1R,6R)-6-Hydroxy-2-succinylcyclohexa-2,4-diene-1-carboxylate => 2-Succinylbenzoate. Reaction R04031.
5) 2-Succinylbenzoate => 2-Succinylbenzoyl-CoA. ATP + 2-Succinylbenzoate + CoA <=> AMP + Diphosphate + 2-Succinylbenzoyl-CoA (R04030, EC 6.2.1.26). Catalysed by o-succinylbenzoate---CoA ligase: C1S78_023770.
6) 2-Succinylbenzoyl-CoA <=> 1,4-Dihydroxy-2-naphthoyl-CoA. 2-Succinylbenzoyl-CoA <=> 1,4-Dihydroxy-2-naphthoyl-CoA + H2O (R07263, EC 4.1.3.36). Catalysed by naphthoate synthase: C1S78_023725.
7) 1,4-Dihydroxy-2-naphthoyl-CoA => 1,4-Dihydroxy-2-naphthoate. 1,4-Dihydroxy-2-naphthoyl-CoA + H2O <=> 1,4-Dihydroxy-2-naphthoate + CoA (R07262, EC 3.1.2.28). Catalysed by 1,4-dihydroxy-2-naphthoyl-CoA hydrolase: C1S78_015590, C1S78_024800.
8) 1,4-Dihydroxy-2-naphthoate + all-trans-Polyprenyl diphosphate => Demethylmenaquinol. Reaction R10757.
9) Demethylmenaquinol => Menaquinol. Demethylmenaquinol + S-Adenosyl-L-methionine <=> Menaquinol + S-Adenosyl-L-homocysteine (R09736, EC 2.1.1.163). Catalysed by demethylmenaquinone methyltransferase / 2-methoxy-6-polyprenyl-1,4-benzoquinol methylase: C1S78_023590.

Further reactions
- 2-Methoxy-6-all-trans-polyprenyl-1,4-benzoquinol => 5-Methoxy-2-methyl-3-(all-trans-polyprenyl)benzene-1,4-diol. S-Adenosyl-L-methionine + 2-Methoxy-6-all-trans-polyprenyl-1,4-benzoquinol <=> S-Adenosyl-L-homocysteine + 5-Methoxy-2-methyl-3-(all-trans-polyprenyl)benzene-1,4-diol (R09737, EC 2.1.1.201). Catalysed by demethylmenaquinone methyltransferase / 2-methoxy-6-polyprenyl-1,4-benzoquinol methylase: C1S78_023590.
- Chorismate <=> 4-Hydroxybenzoate. 4-Hydroxybenzoate + Pyruvate <=> Chorismate (R01302, EC 4.1.3.40). Catalysed by chorismate lyase: C1S78_026905.
- 3-(4-Hydroxyphenyl)pyruvate => Homogentisate. 3-(4-Hydroxyphenyl)pyruvate + Oxygen <=> Homogentisate + CO2 (R02521, EC 1.13.11.27). Catalysed by 4-hydroxyphenylpyruvate dioxygenase: hppD (C1S78_014850).
- 2-Polyprenyl-6-methoxy-1,4-benzoquinone + S-Adenosyl-L-methionine <=> 2-Polyprenyl-3-methyl-6-methoxy-1,4-benzoquinone + S-Adenosyl-L-homocysteine (R08774). Catalysed by demethylmenaquinone methyltransferase / 2-methoxy-6-polyprenyl-1,4-benzoquinol methylase: C1S78_023590.
